Steroid biosynthesis - Actinidia eriantha (wild kiwifruit)
KEGG pathway aew00100
Organism: Actinidia eriantha (wild kiwifruit) (Eukaryotes > Plants > Eudicots > Actinidiaceae)
The steps and any description are KEGG's general ones. This genome's genes are matched to them by orthology.
Class: Metabolism > Lipid metabolism

Phytosterol biosynthesis, squalene 2,3-epoxide => campesterol/sitosterol (module M00917, complete in this genome)
Step 1: (S)-2,3-Epoxysqualene <=> Cycloartenol (R03200, EC 5.4.99.8). Catalysed by cycloartenol synthase: CAS1 (130782041), 130784541.
Step 2: Cycloartenol => 24-Methylidenecycloartanol. Cycloartenol + S-Adenosyl-L-methionine <=> 24-Methylidenecycloartanol + S-Adenosyl-L-homocysteine (R07481, EC 2.1.1.41). Catalysed by sterol 24-C-methyltransferase: 130780608, 130782335, 130756790.
Step 3: 24-Methylidenecycloartanol => 3beta-Hydroxy-4beta,14alpha-dimethyl-9beta,19-cyclo-5alpha-ergost-24(24(1))-en-4alpha-carboxylate. 24-Methylidenecycloartanol + 6 Ferrocytochrome b5 + 3 Oxygen + 6 H+ <=> 3beta-Hydroxy-4beta,14alpha-dimethyl-9beta,19-cyclo-5alpha-ergost-24(24(1))-en-4alpha-carboxylate + 6 Ferricytochrome b5 + 4 H2O (R12377, EC 1.14.18.10). Catalysed by plant 4,4-dimethylsterol C-4alpha-methyl-monooxygenase: 130752757, 130793079, 130782611.
Step 4: 3beta-Hydroxy-4beta,14alpha-dimethyl-9beta,19-cyclo-5alpha-ergost-24(24(1))-en-4alpha-carboxylate => Cycloeucalenone. 3beta-Hydroxy-4beta,14alpha-dimethyl-9beta,19-cyclo-5alpha-ergost-24(24(1))-en-4alpha-carboxylate + NAD+ <=> Cycloeucalenone + NADH + CO2 + H+ (R12371, EC 1.1.1.418). Catalysed by plant 3beta-hydroxysteroid-4alpha-carboxylate 3-dehydrogenase: 130774034, 130776512, 130789931, 130781978, 130757565.
Step 5: Cycloeucalenone => Cycloeucalenol. Reaction R12399. No gene is listed for this step.
Step 6: Cycloeucalenol <=> Obtusifoliol (R03775, EC 5.5.1.9). Catalysed by cycloeucalenol cycloisomerase: 130767397, 130796454.
Step 7: Obtusifoliol => 4alpha-Methyl-5alpha-ergosta-8,14,24(28)-trien-3beta-ol. Obtusifoliol + 3 [Reduced NADPH---hemoprotein reductase] + 3 Oxygen <=> 4alpha-Methyl-5alpha-ergosta-8,14,24(28)-trien-3beta-ol + Formate + 3 [Oxidized NADPH---hemoprotein reductase] + 4 H2O (R05731, EC 1.14.14.154). Catalysed by sterol 14alpha-demethylase: 130772574, 130791932.
Step 8: 4alpha-Methyl-5alpha-ergosta-8,14,24(28)-trien-3beta-ol => 4alpha-Methylfecosterol. 4alpha-Methyl-5alpha-ergosta-8,14,24(28)-trien-3beta-ol + NADPH + H+ <=> 4alpha-Methylfecosterol + NADP+ (R07483, EC 1.3.1.70). Catalysed by Delta14-sterol reductase: FK (130760333).
Step 9: 4alpha-Methylfecosterol <=> 24-Methylenelophenol (R07484, EC 5.3.3.5). Catalysed by cholestenol Delta-isomerase: HYD1 (130778950).
Step 10: 24-Methylenelophenol => 24-Ethylidenelophenol. S-Adenosyl-L-methionine + 24-Methylenelophenol <=> S-Adenosyl-L-homocysteine + 24-Ethylidenelophenol (R05776, EC 2.1.1.143). Catalysed by 24-methylenesterol C-methyltransferase: 130779951, SMT2 (130758286).
Step 11: 24-Ethylidenelophenol => 4alpha-Carboxy-stigmasta-7,24(24(1))-dien-3beta-ol. 24-Ethylidenelophenol + 6 Ferrocytochrome b5 + 3 Oxygen + 6 H+ <=> 4alpha-Carboxy-stigmasta-7,24(24(1))-dien-3beta-ol + 6 Ferricytochrome b5 + 4 H2O (R12379, EC 1.14.18.11). Catalysed by plant 4alpha-monomethylsterol monooxygenase: 130761028, 130790545.
Step 12: 4alpha-Carboxy-stigmasta-7,24(24(1))-dien-3beta-ol => Avenastenone. 4alpha-Carboxy-stigmasta-7,24(24(1))-dien-3beta-ol + NAD+ <=> Avenastenone + NADH + CO2 + H+ (R12376, EC 1.1.1.418). Catalysed by plant 3beta-hydroxysteroid-4alpha-carboxylate 3-dehydrogenase: 130774034, 130776512, 130789931, 130781978, 130757565.
Step 13: Avenastenone => Delta7-Avenasterol. Reaction R12401. No gene is listed for this step.
Step 14: Delta7-Avenasterol => 5-Dehydroavenasterol. Delta7-Avenasterol + 2 Ferrocytochrome b5 + Oxygen + 2 H+ <=> 5-Dehydroavenasterol + 2 Ferricytochrome b5 + 2 H2O (R07486, EC 1.14.19.20). Catalysed by Delta7-sterol 5-desaturase: 130773952, 130778324, 130768661.
Step 15: 5-Dehydroavenasterol <=> Isofucosterol (R07487, EC 1.3.1.21). Catalysed by 7-dehydrocholesterol reductase: DWF5 (130762528).
Step 16: Isofucosterol => beta-Sitosterol. Isofucosterol + NADPH + H+ <=> beta-Sitosterol + NADP+ (R07488, EC 1.3.1.-). Catalysed by Delta24-sterol reductase: DWF1 (130769353).
Step 17: From the product of step 9: 24-Methylenelophenol => 3beta-Hydroxyergosta-7,24(24(1))-dien-4alpha-carboxylate. 24-Methylenelophenol + 6 Ferrocytochrome b5 + 3 Oxygen + 6 H+ <=> 3beta-Hydroxyergosta-7,24(24(1))-dien-4alpha-carboxylate + 6 Ferricytochrome b5 + 4 H2O (R12378, EC 1.14.18.11). Catalysed by plant 4alpha-monomethylsterol monooxygenase: 130761028, 130790545.
Step 18: 3beta-Hydroxyergosta-7,24(24(1))-dien-4alpha-carboxylate => Episterone. 3beta-Hydroxyergosta-7,24(24(1))-dien-4alpha-carboxylate + NAD+ <=> Episterone + NADH + CO2 + H+ (R12375, EC 1.1.1.418). Catalysed by plant 3beta-hydroxysteroid-4alpha-carboxylate 3-dehydrogenase: 130774034, 130776512, 130789931, 130781978, 130757565.
Step 19: Episterone => Episterol. Reaction R12400. No gene is listed for this step.
Step 20: Episterol => 5-Dehydroepisterol. Episterol + 2 Ferrocytochrome b5 + Oxygen + 2 H+ <=> 5-Dehydroepisterol + 2 Ferricytochrome b5 + 2 H2O (R07491, EC 1.14.19.20). Catalysed by Delta7-sterol 5-desaturase: 130773952, 130778324, 130768661.
Step 21: 5-Dehydroepisterol <=> 24-Methylenecholesterol (R07492, EC 1.3.1.21). Catalysed by 7-dehydrocholesterol reductase: DWF5.
Step 22: 24-Methylenecholesterol => Campesterol. 24-Methylenecholesterol + NADPH + H+ <=> Campesterol + NADP+ (R07493, EC 1.3.1.-). Catalysed by Delta24-sterol reductase: DWF1.

Cholesterol biosynthesis, FPP => cholesterol (module M00101, partly present)
Step 1: trans,trans-Farnesyl diphosphate => Presqualene diphosphate. 2 trans,trans-Farnesyl diphosphate <=> Diphosphate + Presqualene diphosphate (R00702, EC 2.5.1.21). Catalysed by farnesyl-diphosphate farnesyltransferase: 130785941, 130779898, 130781354.
Step 2: Presqualene diphosphate => Squalene. Presqualene diphosphate + NADPH + H+ <=> Diphosphate + Squalene + NADP+ (R02872, EC 2.5.1.21). Catalysed by farnesyl-diphosphate farnesyltransferase: 130785941, 130779898, 130781354.
Step 3: Squalene => (S)-2,3-Epoxysqualene. Squalene + Oxygen + [Reduced NADPH---hemoprotein reductase] <=> (S)-2,3-Epoxysqualene + [Oxidized NADPH---hemoprotein reductase] + H2O (R02874, EC 1.14.14.17). Catalysed by squalene monooxygenase: 130776567, 130780568, 130769010, 130758874.
Step 4: (S)-2,3-Epoxysqualene => Lanosterol. Reaction R03199. No gene is listed for this step.
Step 5: Lanosterol => 4,4-Dimethyl-5alpha-cholesta-8,14,24-trien-3beta-ol. Lanosterol + 3 [Reduced NADPH---hemoprotein reductase] + 3 Oxygen <=> 4,4-Dimethyl-5alpha-cholesta-8,14,24-trien-3beta-ol + Formate + 3 [Oxidized NADPH---hemoprotein reductase] + 4 H2O (R05640, EC 1.14.14.154). Catalysed by sterol 14alpha-demethylase: 130772574, 130791932.
Step 6: 4,4-Dimethyl-5alpha-cholesta-8,14,24-trien-3beta-ol => 14-Demethyllanosterol. 14-Demethyllanosterol + NADP+ <=> 4,4-Dimethyl-5alpha-cholesta-8,14,24-trien-3beta-ol + NADPH + H+ (R05639, EC 1.3.1.70). Catalysed by Delta14-sterol reductase: FK.
Step 7: 14-Demethyllanosterol => 4alpha-Methylzymosterol-4-carboxylate. Reaction R07509. No gene is listed for this step.
Step 8: 4alpha-Methylzymosterol-4-carboxylate => 3-Keto-4-methylzymosterol. Reaction R07494. No gene is listed for this step.
Step 9: 3-Keto-4-methylzymosterol => 4alpha-Methylzymosterol. Reaction R07495. No gene is listed for this step.
Step 10: 4alpha-Methylzymosterol => 4alpha-Carboxy-5alpha-cholesta-8,24-dien-3beta-ol. Reaction R12403. No gene is listed for this step.
Step 11: 4alpha-Carboxy-5alpha-cholesta-8,24-dien-3beta-ol => Zymosterone. Reaction R12404. No gene is listed for this step.
Step 12: Zymosterone => Zymosterol. Reaction R12405. No gene is listed for this step.
Step 13: Zymosterol <=> 5alpha-Cholest-8-en-3beta-ol. Zymosterol + NADPH + H+ <=> 5alpha-Cholest-8-en-3beta-ol + NADP+ (R07498, EC 1.3.1.72). Catalysed by Delta24-sterol reductase: DWF1.
Step 14: 5alpha-Cholest-8-en-3beta-ol => Lathosterol. Lathosterol <=> 5alpha-Cholest-8-en-3beta-ol (R03353, EC 5.3.3.5). Catalysed by cholestenol Delta-isomerase: HYD1.
Step 15: Lathosterol => 7-Dehydrocholesterol. Lathosterol + 2 Ferrocytochrome b5 + Oxygen + 2 H+ <=> 7-Dehydrocholesterol + 2 Ferricytochrome b5 + 2 H2O (R07215, EC 1.14.19.20). Catalysed by Delta7-sterol 5-desaturase: 130773952, 130778324, 130768661.
Step 16: 7-Dehydrocholesterol => Cholesterol. Cholesterol + NAD+ <=> 7-Dehydrocholesterol + NADH + H+ (R01451, EC 1.3.1.21). Catalysed by 7-dehydrocholesterol reductase: DWF5. Alternatively: Cholesterol + NADP+ <=> 7-Dehydrocholesterol + NADPH + H+ (R01456, EC 1.3.1.21). Catalysed by 7-dehydrocholesterol reductase: DWF5.

Further reactions
- Zymosterol => Fecosterol. S-Adenosyl-L-methionine + Zymosterol <=> S-Adenosyl-L-homocysteine + Fecosterol (R04427, EC 2.1.1.41). Catalysed by sterol 24-C-methyltransferase: 130780608, 130782335, 130756790.
- beta-Sitosterol => Stigmasterol. beta-Sitosterol + NADPH + H+ + Oxygen <=> Stigmasterol + NADP+ + 2 H2O (R07489, EC 1.14.19.41). Catalysed by sterol 22-desaturase: 130755298.
- Episterol => 5,7,24(28)-Ergostatrienol. Episterol + 2 Ferrocytochrome b5 + Oxygen + 2 H+ <=> 5,7,24(28)-Ergostatrienol + 2 Ferricytochrome b5 + 2 H2O (R07505). Catalysed by Delta7-sterol 5-desaturase: 130773952, 130778324, 130768661.
- 24-Methylenecholesterol => 24-epi-Campesterol. 24-Methylenecholesterol + NADPH + H+ <=> 24-epi-Campesterol + NADP+ (R11096, EC 1.3.1.-). Catalysed by Delta24-sterol reductase: DWF1.
- 24-epi-Campesterol => Brassicasterol. 24-epi-Campesterol + NADPH + H+ + Oxygen <=> Brassicasterol + NADP+ + 2 H2O (R11097, EC 1.14.19.41). Catalysed by sterol 22-desaturase: 130755298.
- Lanosterol <=> 24,25-Dihydrolanosterol. Lanosterol + NADPH + H+ <=> 24,25-Dihydrolanosterol + NADP+ (R03689, EC 1.3.1.72). Catalysed by Delta24-sterol reductase: DWF1.
- Lanosterol => 4,4-Dimethyl-5alpha-cholesta-8,14,24-trien-3beta-ol. Lanosterol + 6 Reduced ferredoxin + 6 H+ + 3 Oxygen <=> 4,4-Dimethyl-5alpha-cholesta-8,14,24-trien-3beta-ol + Formate + 6 Oxidized ferredoxin + 4 H2O (R12323, EC 1.14.15.36). Catalysed by sterol 14alpha-demethylase: 130772574, 130791932.
- 14-Demethyllanosterol <=> 4,4-Dimethyl-5alpha-cholesta-8-en-3beta-ol. 14-Demethyllanosterol + NADPH + H+ <=> 4,4-Dimethyl-5alpha-cholesta-8-en-3beta-ol + NADP+ (R07499, EC 1.3.1.72). Catalysed by Delta24-sterol reductase: DWF1.
- Zymosterol <=> 5alpha-Cholesta-7,24-dien-3beta-ol (R04804, EC 5.3.3.5). Catalysed by cholestenol Delta-isomerase: HYD1.
- 7-Dehydrodesmosterol <=> 7-Dehydrocholesterol. 7-Dehydrodesmosterol + NADPH + H+ <=> 7-Dehydrocholesterol + NADP+ (R07507, EC 1.3.1.72). Catalysed by Delta24-sterol reductase: DWF1.
- Lathosterol <=> 5alpha-Cholesta-7,24-dien-3beta-ol. Lathosterol + NADP+ <=> 5alpha-Cholesta-7,24-dien-3beta-ol + NADPH + H+ (R05703, EC 1.3.1.72). Catalysed by Delta24-sterol reductase: DWF1.
- Cholesterol <=> Desmosterol. Cholesterol + NADP+ <=> Desmosterol + H+ + NADPH (R01457, EC 1.3.1.72). Catalysed by Delta24-sterol reductase: DWF1.
- Cholesterol ester => Cholesterol. Cholesterol ester + H2O <=> Cholesterol + Fatty acid (R01462, EC 3.1.1.13). Catalysed by lysosomal acid lipase/cholesteryl ester hydrolase: 130789769, 130751287, 130751460, LIP1 (130779811), 130793221, 130754886, 130768704; TAG lipase / steryl ester hydrolase / phospholipase A2 / LPA acyltransferase: 130790100, 130757273.

Compounds on the reference map, across all species
Cholesterol; trans,trans-Farnesyl diphosphate; Squalene; (S)-2,3-Epoxysqualene; 7-Dehydrocholesterol; Lathosterol; Calcidiol; Calcitriol; Ergosterol; Lanosterol; beta-Sitosterol; Campesterol; Desmosterol; Cycloartenol; Obtusifoliol; Cycloeucalenol; Cholesterol ester; Presqualene diphosphate; 5alpha-Cholest-8-en-3beta-ol; Fecosterol; 4alpha-Methylzymosterol; 7-Dehydrodesmosterol; 14-Demethyllanosterol; 24,25-Dihydrolanosterol; Zymosterol; 5alpha-Cholesta-7,24-dien-3beta-ol; Ergosta-5,7,22,24(28)-tetraen-3beta-ol; Vitamin D2; Stigmasterol; Vitamin D3; Secalciferol; Brassicasterol; Isofucosterol; 24-Methylidenecycloartanol; 4,4-Dimethyl-5alpha-cholesta-8,14,24-trien-3beta-ol; 4alpha-Methyl-5alpha-ergosta-8,14,24(28)-trien-3beta-ol; 24-Methylenelophenol; 24-Ethylidenelophenol; 4alpha-Methylfecosterol; Episterol; 5-Dehydroepisterol; 24-Methylenecholesterol; Delta7-Avenasterol; 5-Dehydroavenasterol; 4alpha-Methylzymosterol-4-carboxylate; 3-Keto-4-methylzymosterol; 4,4-Dimethyl-5alpha-cholesta-8-en-3beta-ol; Calcitetrol; 24-epi-Campesterol; 4alpha-Carboxy-5alpha-cholesta-8,24-dien-3beta-ol; 3beta-Hydroxy-4beta,14alpha-dimethyl-9beta,19-cyclo-5alpha-ergost-24(24(1))-en-4alpha-carboxylate; 3beta-Hydroxyergosta-7,24(24(1))-dien-4alpha-carboxylate; 4alpha-Carboxy-stigmasta-7,24(24(1))-dien-3beta-ol; Cycloeucalenone; Episterone; Avenastenone; Zymosterone

Modules complete in this genome
- Phytosterol biosynthesis, squalene 2,3-epoxide => campesterol/sitosterol (M00917)

Related pathways
- Terpenoid backbone biosynthesis; Brassinosteroid biosynthesis
